Complex: Predicted complex LAS17-LSB3-SLA1-VRP1
Organism: Saccharomyces cerevisiae S288C
Complex Portal accession: CPX-27954

Components:
1. SLA1 (Actin cytoskeleton-regulatory complex protein SLA1, UniProt P32790)
2. VRP1 (Verprolin, UniProt P37370)
3. LSB3 (LAS seventeen-binding protein 3, UniProt P43603)
4. LAS17 (Proline-rich protein LAS17, UniProt Q12446)

Evidence: machine learning method evidence used in automatic assertion (ECO:0008004)